Predicted complex BRCA2-CLINT1-GTF2A1-SELENOM
Organism: Homo sapiens
Complex Portal accession: CPX-26067

Components:
BRCA2 (Breast cancer type 2 susceptibility protein, UniProt P51587)
GTF2A1 (Transcription initiation factor IIA subunit 1, UniProt P52655)
CLINT1 (Clathrin interactor 1, UniProt Q14677)
SELENOM (Selenoprotein M, UniProt Q8WWX9)

Evidence: machine learning method evidence used in automatic assertion (ECO:0008004)